Tetrahydrofolylpolyglutamate biosynthesis in Physeter macrocephalus

Class: Cofactor biosynthesis. Proteins placed by automatic annotation (unreviewed entries).

Member: tetrahydrofolate synthase (EC 6.3.2.17). Genes: FPGS (A0A2Y9EGI6)
  (6S)-5,6,7,8-tetrahydrofolyl-(gamma-L-Glu)(n) + L-glutamate + ATP = (6S)-5,6,7,8-tetrahydrofolyl-(gamma-L-Glu)(n+1) + ADP + phosphate + H(+) [RHEA:10580]
